Organism: Populus trichocarpa
Source: MapMan bin assignment (PLAZA 5.0)

Genes assigned to this bin (1):
- LOC7463776 (endoribonuclease Dicer homolog 3)

MapMan bin: Chromatin organisation > DNA methylation > RNA-directed DNA methylation (RdDM) pathway > endoribonuclease (DCL3)
Identifier: 12.5.1.8
Parent bin: Chromatin organisation > DNA methylation > RNA-directed DNA methylation (RdDM) pathway
